# Nonribosomal peptide structures - Kluyvera sp. CRP
KEGG pathway klu01054
Organism: Kluyvera sp. CRP (Prokaryotes > Bacteria > Enterobacteria > Kluyvera)
Genes are placed on KEGG's reference pathway by orthology. The organism may not use every step.
Class: Metabolism > Metabolism of terpenoids and polyketides

[Genes]
- K7B04_09365: amino acid racemase [K01779; EC 5.1.1.13]
